A KEGG organism pathway
Organism: Neofusicoccum parvum (Eukaryotes > Fungi > Ascomycetes > Dothideomycetes)
Genes are placed on KEGG's reference pathway by orthology. The organism may not use every step.

Reaction sequence 1:
(1) Acetyl-CoA + Oxaloacetate <=> Citrate. Citrate + CoA <=> Acetyl-CoA + H2O + Oxaloacetate (R00351, EC 2.3.3.1). Catalysed by citrate synthase: UCRNP2_3472, UCRNP2_2331, UCRNP2_7998.
(2) Citrate <=> Isocitrate. Citrate <=> cis-Aconitate + H2O (R01325, EC 4.2.1.3). Catalysed by aconitate hydratase: UCRNP2_5092, UCRNP2_1596. Then: Isocitrate <=> cis-Aconitate + H2O (R01900, EC 4.2.1.3). Catalysed by aconitate hydratase: UCRNP2_5092, UCRNP2_1596. Alternatively: Citrate <=> Isocitrate (R01324, EC 4.2.1.3). Catalysed by aconitate hydratase: UCRNP2_5092, UCRNP2_1596.
(3) Isocitrate => 2-Oxoglutarate. Isocitrate + NADP+ <=> Oxalosuccinate + NADPH + H+ (R01899, EC 1.1.1.42). Catalysed by isocitrate dehydrogenase: UCRNP2_5478. Then: Oxalosuccinate <=> 2-Oxoglutarate + CO2 (R00268, EC 1.1.1.42). Catalysed by isocitrate dehydrogenase: UCRNP2_5478. Alternatively: Isocitrate + NADP+ <=> 2-Oxoglutarate + CO2 + NADPH + H+ (R00267, EC 1.1.1.42). Catalysed by isocitrate dehydrogenase: UCRNP2_5478. Alternatively: Isocitrate + NAD+ <=> 2-Oxoglutarate + CO2 + NADH + H+ (R00709, EC 1.1.1.41). Catalysed by isocitrate dehydrogenase (NAD+): UCRNP2_5990, UCRNP2_1230.
(4) 2-Oxoglutarate + Enzyme N6-(lipoyl)lysine => [Dihydrolipoyllysine-residue succinyltransferase] S-succinyldihydrolipoyllysine. 2-Oxoglutarate + Thiamin diphosphate <=> 3-Carboxy-1-hydroxypropyl-ThPP + CO2 (R00621, EC 1.2.4.2). Catalysed by 2-oxoglutarate dehydrogenase E1 component: UCRNP2_6342, UCRNP2_4335. Then: 3-Carboxy-1-hydroxypropyl-ThPP + Enzyme N6-(lipoyl)lysine <=> [Dihydrolipoyllysine-residue succinyltransferase] S-succinyldihydrolipoyllysine + Thiamin diphosphate (R03316, EC 1.2.4.2). Catalysed by 2-oxoglutarate dehydrogenase E1 component: UCRNP2_6342, UCRNP2_4335. Alternatively: 2-Oxoglutarate + Enzyme N6-(lipoyl)lysine <=> [Dihydrolipoyllysine-residue succinyltransferase] S-succinyldihydrolipoyllysine + CO2 (R01700, EC 1.2.4.2). Catalysed by 2-oxoglutarate dehydrogenase E1 component: UCRNP2_6342, UCRNP2_4335.
(5) [Dihydrolipoyllysine-residue succinyltransferase] S-succinyldihydrolipoyllysine <=> Succinyl-CoA + Enzyme N6-(dihydrolipoyl)lysine. Succinyl-CoA + Enzyme N6-(dihydrolipoyl)lysine <=> CoA + [Dihydrolipoyllysine-residue succinyltransferase] S-succinyldihydrolipoyllysine (R02570, EC 2.3.1.61). Catalysed by 2-oxoglutarate dehydrogenase E2 component (dihydrolipoamide succinyltransferase): UCRNP2_5117.
(6) Enzyme N6-(dihydrolipoyl)lysine <=> Enzyme N6-(lipoyl)lysine. Enzyme N6-(dihydrolipoyl)lysine + NAD+ <=> Enzyme N6-(lipoyl)lysine + NADH + H+ (R07618, EC 1.8.1.4). Catalysed by dihydrolipoyl dehydrogenase: UCRNP2_4949.
(7) Succinyl-CoA <=> Succinate. GTP + Succinate + CoA <=> GDP + Orthophosphate + Succinyl-CoA (R00432, EC 6.2.1.4). Catalysed by succinyl-CoA synthetase alpha subunit: UCRNP2_1929; succinyl-CoA synthetase beta subunit: UCRNP2_3370. Alternatively: ITP + Succinate + CoA <=> IDP + Orthophosphate + Succinyl-CoA (R00727, EC 6.2.1.4). Catalysed by succinyl-CoA synthetase alpha subunit: UCRNP2_1929; succinyl-CoA synthetase beta subunit: UCRNP2_3370.
(8) Succinate <=> Fumarate. Quinone + Succinate <=> Hydroquinone + Fumarate (R02164, EC 1.3.5.1). Catalysed by succinate dehydrogenase (ubiquinone) flavoprotein subunit: UCRNP2_1034, UCRNP2_882; succinate dehydrogenase (ubiquinone) iron-sulfur subunit: UCRNP2_7560; succinate dehydrogenase (ubiquinone) cytochrome b560 subunit: UCRNP2_2009; succinate dehydrogenase (ubiquinone) membrane anchor subunit: UCRNP2_8753.
(9) Fumarate <=> (S)-Malate. (S)-Malate <=> Fumarate + H2O (R01082, EC 4.2.1.2). Catalysed by fumarate hydratase, class II: UCRNP2_2596.
(10) (S)-Malate <=> Oxaloacetate. (S)-Malate + NAD+ <=> Oxaloacetate + NADH + H+ (R00342, EC 1.1.1.37). Catalysed by malate dehydrogenase: UCRNP2_428, UCRNP2_1446.

Reaction sequence 2:
(1) Pyruvate + Thiamin diphosphate => 2-(alpha-Hydroxyethyl)thiamine diphosphate. Pyruvate + Thiamin diphosphate <=> 2-(alpha-Hydroxyethyl)thiamine diphosphate + CO2 (R00014, EC 1.2.4.1). Catalysed by pyruvate dehydrogenase E1 component subunit alpha: UCRNP2_1657; pyruvate dehydrogenase E1 component subunit beta: UCRNP2_3335.
(2) 2-(alpha-Hydroxyethyl)thiamine diphosphate + Enzyme N6-(lipoyl)lysine <=> [Dihydrolipoyllysine-residue acetyltransferase] S-acetyldihydrolipoyllysine + Thiamin diphosphate (R03270, EC 1.2.4.1). Catalysed by pyruvate dehydrogenase E1 component subunit alpha: UCRNP2_1657; pyruvate dehydrogenase E1 component subunit beta: UCRNP2_3335.
(3) [Dihydrolipoyllysine-residue acetyltransferase] S-acetyldihydrolipoyllysine <=> Acetyl-CoA + Enzyme N6-(dihydrolipoyl)lysine. Acetyl-CoA + Enzyme N6-(dihydrolipoyl)lysine <=> CoA + [Dihydrolipoyllysine-residue acetyltransferase] S-acetyldihydrolipoyllysine (R02569, EC 2.3.1.12). Catalysed by pyruvate dehydrogenase E2 component (dihydrolipoyllysine-residue acetyltransferase): UCRNP2_5983.
  Alternative to steps 1-3: Pyruvate => Acetyl-CoA. Pyruvate + CoA + NAD+ <=> Acetyl-CoA + CO2 + NADH + H+ (R00209, EC 1.2.1.104). Catalysed by pyruvate dehydrogenase E1 component subunit alpha: UCRNP2_1657; pyruvate dehydrogenase E1 component subunit beta: UCRNP2_3335; dihydrolipoyl dehydrogenase: UCRNP2_4949; pyruvate dehydrogenase E2 component (dihydrolipoyllysine-residue acetyltransferase): UCRNP2_5983.
(4) Enzyme N6-(dihydrolipoyl)lysine <=> Enzyme N6-(lipoyl)lysine. Reaction R07618 (UCRNP2_4949), as in step 6 of reaction sequence 1.

Further reactions:
  Acetyl-CoA + Oxaloacetate <=> Citrate. ATP + Citrate + CoA <=> ADP + Orthophosphate + Acetyl-CoA + Oxaloacetate (R00352, EC 2.3.3.8). Catalysed by ATP citrate (pro-S)-lyase: UCRNP2_2261, UCRNP2_2262.
  Oxaloacetate => Phosphoenolpyruvate. ATP + Oxaloacetate <=> ADP + Phosphoenolpyruvate + CO2 (R00341, EC 4.1.1.49). Catalysed by phosphoenolpyruvate carboxykinase (ATP): UCRNP2_5838.
  Pyruvate => Oxaloacetate. ATP + Pyruvate + HCO3- <=> ADP + Orthophosphate + Oxaloacetate (R00344, EC 6.4.1.1). Catalysed by pyruvate carboxylase: UCRNP2_3925.

Name of this pathway: Citrate cycle (TCA cycle) - Neofusicoccum parvum
KEGG pathway npa00020
Class: Metabolism > Carbohydrate metabolism

Modules complete in this genome:
  Citrate cycle, first carbon oxidation, oxaloacetate => 2-oxoglutarate (M00010)
  Citrate cycle, second carbon oxidation, 2-oxoglutarate => oxaloacetate (M00011)
  Gluconeogenesis, oxaloacetate => fructose-6P (M00003)
  Citrate cycle (TCA cycle, Krebs cycle) (M00009)
  Pyruvate oxidation, pyruvate => acetyl-CoA (M00307)
